Organism: Oryza sativa japonica
Source: OryzaCyc PMN 17 (computationally predicted pathway/genome database)

Reactions in order:
1. δ-carotene => α-carotene (EC 5.5.1.19)
   no enzyme is linked to this step in the database
2. H+ + α-carotene + NADPH + dioxygen => zeinoxanthin + NADP+ + H2O (EC 1.14.99)
   no enzyme is linked to this step in the database
3. zeinoxanthin + Red-NADPH-Hemoprotein-Reductases + dioxygen => lutein + Ox-NADPH-Hemoprotein-Reductases + H2O (EC 1.14.14.158)
   enzyme: carotene epsilon-hydroxylase, encoded by Os10g0546600, Os02g0817900, Os02g0173100

Genes (3): Os10g0546600, Os02g0817900, Os02g0173100

The pathway described above is: lutein biosynthesis

Identifier: PWY-5947
Pathway class: C40 Carotenoid Biosynthesis
Part of: superpathway of carotenoid biosynthesis in plants
References: PMID 15012246, 20582313

Summary:
Supporting evidence for this pathway in Oryza sativa Japonica Group: This pathway is on the list of Common Viridiplantae Pathways (CVP) generated for the COMET project, which includes pathways that are thought to be present in all or most Viridiplantae species including algae. All UPP pathways are automatically imported into databases regardless of Pathologic predictions. Summary from MetaCyc: General Background Carotenoids are isoprenoid pigments in the yellow to red color range. They have conjugated double bond chains of varying length with varying substituents, which determines their light absorption spectrum. They are produced by photosynthetic organisms and some non-photosynthetic fungi and bacteria. Animals, including humans, cannot synthesize carotenoids, although they are an essential source of retinoids and vitamin A. Carotenoids have diverse functions that include participation in photosynthetic light-harvesting complexes, serving as antioxidants, virulence factors, and modulation of membrane function. In photosynthetic organisms carotenoids provide protection against photooxidative stress through energy-dissipation of excess light absorbed by the antenna pigments as well as light-harvest. The prominent lutein, as well as zeaxanthin, are involved in the reduction of cataract and macular degeneration; others are exploited as coloring agents in flowers and fruits to attract pollinators (and in industry as food colorant) and agents of seed dispersal. Carotenoids serve as precursors for the plant growth hormone abscisic acid and vitamin A (for a succinct review of the applications of carotenoids, see [PMID 15012246]). In addition, they may be cleaved to apocarotenoids, whose functions include serving as a cofactor for light-sensing proteins, acting as hormones, or acting as antifungals. Carotenoids have been the subject of metabolic pathway engineering studies because microbial carotenoid production is environmentally preferable to chemical synthesis. Over 700 carotenoids have been identified. The two main structural classes of carotenoids are the carotenes and the xanthophylls, which are composed of hydrocarbons and oxygenated hydrocarbons, respectively. Most carotenoids have a C40 chain length derived from the symmetric precursor 15-cis-phytoene (see pathway neurosporene biosynthesis). 15-cis-phytoene is derived from geranylgeranyl pyrophosphate, which is in turn derived from (2E,6E)-farnesyl pyrophosphate and isopentenyl pyrophosphate (see pathway geranylgeranyl pyrophosphate biosynthesis). Larger, C50 carotenoids also occur in nature and appear to be derived from the addition of two isoprene units to a C40 carotenoid. Biosynthetic intermediates and novel bacterial genes involved in C50 carotenoid biosynthesis have been identified and biosynthetic pathways postulated in only a few organisms (as in [PMID 11511870, 11432736, 17008032, 20802040, 25712483]). Smaller, C30 carotenoids have also been found in plants and microorganisms. In microorganisms they appear to be synthesized by a distinct C30 pathway, whereas in plants they appear to result from cleavage of C40 carotenoids. 4,4'-diaponeurosporene is a bacterial C30 carotenoid derived from (2E,6E)-farnesyl pyrophosphate. It is an intermediate in the biosynthesis of the secondary metabolite staphyloxanthin in Staphylococcus aureus (see pathway staphyloxanthin biosynthesis). 4,4'-diaponeurosporene has also been identified in a few other bacteria [PMID 20303609, 9297464]. Genes encoding the enzymes of carotenoid biosynthesis have been cloned from many plants, cyanobacteria and other microorganisms ([PMID 20582313, 11511870, 18535920, 17257797, 17912511, 12730708]. Extensive comparative genomics analysis of microbial carotenoid biosynthetic proteins has shown new phylogenetic and evolutionary patterns of these pigments that had not been found in previous, more limited, analyses [PMID 20582313]. About This Pathway Carotenoids with cyclic ends are integral constituents of plants, algae and cyanobacteria photosynthetic reaction centers. Lutein is a xanthophyll carotenoid abundant in green leafy vegetables such as spinach and kale, but also found in other organisms. Lutein is used as an antioxidant and for blue light absorption. In some fruits and flowers, such as marigolds lutein is covalently bound to one or more fatty acids. In animals lutein is found in egg yolks, fats and the corpus luteum (endocrine structure in mammals, involved in the production of the progestogens during pregnancy). It is also found in a concentrated area of the macula, a small area of the retina responsible for central vision. Lutein is produced from δ-carotene in three steps via α-carotene and zeinoxanthin.
